Pyruvate oxidation in Pikeienuella piscinae RR4-56

Genome GCF_011044155.1 (Alphaproteobacteria); 5 of 10 orthologous groups present.

- AcoB, Pyruvate/2-oxoglutarate/acetoin dehydrogenase complex, dehydrogenase (E1) component, beta subunit (COG0022; EC 1.2.4.1): G5B40_RS01205 (WP_165094021.1, 331 aa), G5B40_RS03040 (WP_165094814.1, 459 aa), G5B40_RS09240 (WP_165097783.1, 324 aa)
- AceF, Pyruvate/2-oxoglutarate dehydrogenase complex, dihydrolipoamide acyltransferase (E2) component (COG0508; EC 2.3.1.12): G5B40_RS01200 (WP_165094018.1, 424 aa), G5B40_RS03040 (WP_165094814.1, 459 aa), G5B40_RS03045 (WP_165094816.1, 443 aa), G5B40_RS16155 (WP_165100643.1, 409 aa)
- PorG, Pyruvate:ferredoxin oxidoreductase or related 2-oxoacid:ferredoxin oxidoreductase, gamma subunit (COG1014; EC 1.2.7.1): G5B40_RS20840 (WP_165103043.1, 1144 aa)
- AcoA, TPP-dependent pyruvate or acetoin dehydrogenase subunit alpha (COG1071; EC 1.2.4.1): G5B40_RS01210 (WP_165094024.1, 340 aa), G5B40_RS03035 (WP_165094811.1, 329 aa), G5B40_RS09235 (WP_246209777.1, 335 aa)
- AceE, Pyruvate dehydrogenase complex, dehydrogenase (E1) component (COG2609; EC 1.2.4.1): G5B40_RS10205 (WP_165098163.1, 789 aa)
Not found in this genome: PorA (COG0674), PorB (COG1013), PorD (COG1144), PflD (COG1882), PDC1 (COG3961)
